# Sopen05g032000 targets (part 2 of 2)

Organism: Solanum pennellii
Source: PlantRegMap
Method: promoter scan with the factor's binding motif, no further support

Genes with the motif in their promoter, continued:
Sopen06g006860, Sopen06g006930, Sopen06g007100, Sopen06g007760, Sopen06g008080, Sopen06g008120, Sopen06g008180, Sopen06g008210, Sopen06g008330, Sopen06g008780, Sopen06g008820, Sopen06g008880, Sopen06g008900, Sopen06g008950, Sopen06g008970, Sopen06g009000, Sopen06g009010, Sopen06g009040, Sopen06g009260, Sopen06g009270, Sopen06g009290, Sopen06g009380, Sopen06g009430, Sopen06g009490, Sopen06g009600,
Sopen06g009700, Sopen06g009710, Sopen06g009750, Sopen06g010270, Sopen06g010630, Sopen06g011070, Sopen06g011090, Sopen06g011100, Sopen06g011130, Sopen06g011140, Sopen06g011290, Sopen06g011390, Sopen06g011860, Sopen06g011950, Sopen06g012190, Sopen06g012320, Sopen06g012330, Sopen06g012390, Sopen06g012750, Sopen06g012900, Sopen06g013210, Sopen06g013290, Sopen06g013700, Sopen06g013770, Sopen06g013970,
Sopen06g014340, Sopen06g014810, Sopen06g015000, Sopen06g015040, Sopen06g015050, Sopen06g015130, Sopen06g015330, Sopen06g015360, Sopen06g015380, Sopen06g015570, Sopen06g015840, Sopen06g015960, Sopen06g016430, Sopen06g016680, Sopen06g016690, Sopen06g016830, Sopen06g016860, Sopen06g016900, Sopen06g017350, Sopen06g017410, Sopen06g017580, Sopen06g018240, Sopen06g018390, Sopen06g018570, Sopen06g018830,
Sopen06g018890, Sopen06g018940, Sopen06g019090, Sopen06g019360, Sopen06g019450, Sopen06g020070, Sopen06g020290, Sopen06g020380, Sopen06g020650, Sopen06g020900, Sopen06g021200, Sopen06g021390, Sopen06g021510, Sopen06g021540, Sopen06g021630, Sopen06g021640, Sopen06g022200, Sopen06g022280, Sopen06g022440, Sopen06g022450, Sopen06g023000, Sopen06g023170, Sopen06g023380, Sopen06g023460, Sopen06g023530,
Sopen06g023680, Sopen06g023710, Sopen06g024250, Sopen06g024450, Sopen06g024610, Sopen06g024730, Sopen06g024880, Sopen06g025070, Sopen06g025360, Sopen06g026290, Sopen06g026310, Sopen06g026560, Sopen06g026640, Sopen06g026670, Sopen06g027170, Sopen06g027440, Sopen06g027470, Sopen06g027930, Sopen06g028230, Sopen06g028250, Sopen06g028550, Sopen06g029040, Sopen06g029240, Sopen06g029650, Sopen06g029660,
Sopen06g029680, Sopen06g030160, Sopen06g030460, Sopen06g030480, Sopen06g030490, Sopen06g030650, Sopen06g030830, Sopen06g030880, Sopen06g031090, Sopen06g031310, Sopen06g031590, Sopen06g031750, Sopen06g031840, Sopen06g032000, Sopen06g032280, Sopen06g032460, Sopen06g032930, Sopen06g033150, Sopen06g033260, Sopen06g033390, Sopen06g033430, Sopen06g033640, Sopen06g034510, Sopen06g035270, Sopen06g035930,
Sopen07g001200, Sopen07g001210, Sopen07g001370, Sopen07g001380, Sopen07g001540, Sopen07g001830, Sopen07g002070, Sopen07g002420, Sopen07g002580, Sopen07g002620, Sopen07g002660, Sopen07g002680, Sopen07g002900, Sopen07g002930, Sopen07g003100, Sopen07g003110, Sopen07g003150, Sopen07g003180, Sopen07g003340, Sopen07g003860, Sopen07g004270, Sopen07g004330, Sopen07g004430, Sopen07g004550, Sopen07g004830,
Sopen07g005220, Sopen07g005670, Sopen07g005700, Sopen07g006100, Sopen07g006130, Sopen07g006670, Sopen07g006750, Sopen07g006820, Sopen07g007100, Sopen07g007170, Sopen07g007610, Sopen07g007680, Sopen07g007780, Sopen07g007830, Sopen07g007880, Sopen07g007900, Sopen07g008310, Sopen07g008450, Sopen07g008720, Sopen07g008740, Sopen07g008830, Sopen07g009360, Sopen07g009370, Sopen07g009600, Sopen07g009610,
Sopen07g009690, Sopen07g009730, Sopen07g009740, Sopen07g009820, Sopen07g009870, Sopen07g010000, Sopen07g010150, Sopen07g010510, Sopen07g011180, Sopen07g011220, Sopen07g011260, Sopen07g011450, Sopen07g011550, Sopen07g011560, Sopen07g011690, Sopen07g011800, Sopen07g012020, Sopen07g012080, Sopen07g012190, Sopen07g012460, Sopen07g012560, Sopen07g012710, Sopen07g012960, Sopen07g013300, Sopen07g013490,
Sopen07g013610, Sopen07g014000, Sopen07g014420, Sopen07g014810, Sopen07g014950, Sopen07g015190, Sopen07g015430, Sopen07g015470, Sopen07g015740, Sopen07g016290, Sopen07g016330, Sopen07g016590, Sopen07g016990, Sopen07g017020, Sopen07g017080, Sopen07g017240, Sopen07g017250, Sopen07g017330, Sopen07g017410, Sopen07g017550, Sopen07g017650, Sopen07g017660, Sopen07g017810, Sopen07g017830, Sopen07g018410,
Sopen07g018420, Sopen07g018530, Sopen07g018930, Sopen07g019160, Sopen07g019230, Sopen07g019420, Sopen07g019710, Sopen07g019910, Sopen07g020370, Sopen07g020710, Sopen07g020810, Sopen07g020970, Sopen07g021070, Sopen07g021530, Sopen07g021550, Sopen07g021610, Sopen07g021720, Sopen07g021860, Sopen07g022150, Sopen07g022160, Sopen07g022240, Sopen07g022390, Sopen07g022660, Sopen07g022680, Sopen07g022740,
Sopen07g023000, Sopen07g023170, Sopen07g023190, Sopen07g023510, Sopen07g023530, Sopen07g023590, Sopen07g023700, Sopen07g023750, Sopen07g023920, Sopen07g023940, Sopen07g024440, Sopen07g024450, Sopen07g025010, Sopen07g025030, Sopen07g025040, Sopen07g025090, Sopen07g025190, Sopen07g025280, Sopen07g025630, Sopen07g025920, Sopen07g026210, Sopen07g026370, Sopen07g026440, Sopen07g026590, Sopen07g026620,
Sopen07g026990, Sopen07g027240, Sopen07g027340, Sopen07g027380, Sopen07g027410, Sopen07g027520, Sopen07g027530, Sopen07g027730, Sopen07g027920, Sopen07g028700, Sopen07g028810, Sopen07g029270, Sopen07g029450, Sopen07g029670, Sopen07g029780, Sopen07g030400, Sopen07g031330, Sopen07g032030, Sopen07g032060, Sopen07g032220, Sopen07g032350, Sopen07g032360, Sopen07g032380, Sopen07g032480, Sopen07g032650,
Sopen07g032710, Sopen07g032720, Sopen07g032750, Sopen07g033340, Sopen07g033690, Sopen07g033820, Sopen07g034280, Sopen07g034430, Sopen08g001040, Sopen08g001240, Sopen08g001280, Sopen08g001330, Sopen08g001460, Sopen08g001510, Sopen08g001530, Sopen08g001860, Sopen08g001870, Sopen08g001900, Sopen08g002320, Sopen08g002620, Sopen08g002960, Sopen08g003120, Sopen08g003370, Sopen08g003520, Sopen08g003700,
Sopen08g003790, Sopen08g003810, Sopen08g004230, Sopen08g004390, Sopen08g004410, Sopen08g004860, Sopen08g005080, Sopen08g005290, Sopen08g005590, Sopen08g005690, Sopen08g006180, Sopen08g006630, Sopen08g007170, Sopen08g007230, Sopen08g007300, Sopen08g007430, Sopen08g007850, Sopen08g008030, Sopen08g008230, Sopen08g008430, Sopen08g008500, Sopen08g008550, Sopen08g008640, Sopen08g008760, Sopen08g008990,
Sopen08g009250, Sopen08g009580, Sopen08g009670, Sopen08g009690, Sopen08g010330, Sopen08g011020, Sopen08g011050, Sopen08g011090, Sopen08g011140, Sopen08g011300, Sopen08g011520, Sopen08g011560, Sopen08g012040, Sopen08g012080, Sopen08g012090, Sopen08g012320, Sopen08g012420, Sopen08g012680, Sopen08g013180, Sopen08g013270, Sopen08g013850, Sopen08g013970, Sopen08g014210, Sopen08g014410, Sopen08g014630,
Sopen08g014800, Sopen08g014810, Sopen08g014880, Sopen08g015140, Sopen08g015510, Sopen08g015730, Sopen08g015990, Sopen08g016110, Sopen08g016240, Sopen08g016330, Sopen08g017160, Sopen08g017240, Sopen08g017670, Sopen08g017740, Sopen08g018080, Sopen08g018860, Sopen08g019000, Sopen08g019050, Sopen08g019550, Sopen08g020070, Sopen08g020270, Sopen08g020440, Sopen08g020640, Sopen08g020720, Sopen08g020770,
Sopen08g020800, Sopen08g021030, Sopen08g021040, Sopen08g021060, Sopen08g021170, Sopen08g021230, Sopen08g021360, Sopen08g021680, Sopen08g022110, Sopen08g022450, Sopen08g022790, Sopen08g022890, Sopen08g022980, Sopen08g023160, Sopen08g023270, Sopen08g023470, Sopen08g023770, Sopen08g024270, Sopen08g024340, Sopen08g024520, Sopen08g024770, Sopen08g024860, Sopen08g025060, Sopen08g025110, Sopen08g025250,
Sopen08g025280, Sopen08g025390, Sopen08g025580, Sopen08g025770, Sopen08g025780, Sopen08g025990, Sopen08g026000, Sopen08g026020, Sopen08g026070, Sopen08g026150, Sopen08g026180, Sopen08g026270, Sopen08g026310, Sopen08g026510, Sopen08g026640, Sopen08g026650, Sopen08g026850, Sopen08g026930, Sopen08g027240, Sopen08g027390, Sopen08g027470, Sopen08g027510, Sopen08g027580, Sopen08g027610, Sopen08g027980,
Sopen08g028030, Sopen08g028270, Sopen08g028640, Sopen08g028730, Sopen08g028780, Sopen08g029160, Sopen08g029230, Sopen08g029570, Sopen08g029890, Sopen08g029930, Sopen08g030490, Sopen08g030500, Sopen08g030510, Sopen08g030610, Sopen08g030820, Sopen08g030880, Sopen08g030890, Sopen08g030980, Sopen08g031020, Sopen08g031300, Sopen09g001440, Sopen09g001650, Sopen09g002270, Sopen09g002410, Sopen09g002580,
Sopen09g002860, Sopen09g002890, Sopen09g003500, Sopen09g003510, Sopen09g003720, Sopen09g004440, Sopen09g004460, Sopen09g004700, Sopen09g004810, Sopen09g005110, Sopen09g005280, Sopen09g005360, Sopen09g005510, Sopen09g005550, Sopen09g005570, Sopen09g006040, Sopen09g006500, Sopen09g006700, Sopen09g007380, Sopen09g007500, Sopen09g007660, Sopen09g008390, Sopen09g008440, Sopen09g008510, Sopen09g008700,
Sopen09g008820, Sopen09g009090, Sopen09g009180, Sopen09g009360, Sopen09g009630, Sopen09g009680, Sopen09g009790, Sopen09g009820, Sopen09g010100, Sopen09g010110, Sopen09g010460, Sopen09g010630, Sopen09g010770, Sopen09g010840, Sopen09g010850, Sopen09g011110, Sopen09g011420, Sopen09g011920, Sopen09g011960, Sopen09g012040, Sopen09g012280, Sopen09g012620, Sopen09g012870, Sopen09g013790, Sopen09g013820,
Sopen09g013900, Sopen09g014270, Sopen09g014490, Sopen09g014560, Sopen09g014780, Sopen09g014830, Sopen09g015110, Sopen09g015420, Sopen09g015820, Sopen09g015910, Sopen09g016030, Sopen09g016660, Sopen09g016760, Sopen09g017480, Sopen09g017530, Sopen09g017690, Sopen09g017980, Sopen09g018100, Sopen09g018170, Sopen09g018640, Sopen09g019030, Sopen09g019090, Sopen09g019270, Sopen09g019570, Sopen09g019580,
Sopen09g019840, Sopen09g019920, Sopen09g020270, Sopen09g020370, Sopen09g020440, Sopen09g020550, Sopen09g020620, Sopen09g020860, Sopen09g020970, Sopen09g021280, Sopen09g021370, Sopen09g021490, Sopen09g021950, Sopen09g022340, Sopen09g022410, Sopen09g022500, Sopen09g022560, Sopen09g022880, Sopen09g023300, Sopen09g023520, Sopen09g023680, Sopen09g023990, Sopen09g024580, Sopen09g024610, Sopen09g024620,
Sopen09g024750, Sopen09g025200, Sopen09g025620, Sopen09g025830, Sopen09g025930, Sopen09g025940, Sopen09g026140, Sopen09g026220, Sopen09g026230, Sopen09g026410, Sopen09g026690, Sopen09g026890, Sopen09g027050, Sopen09g027120, Sopen09g027290, Sopen09g027420, Sopen09g027490, Sopen09g027960, Sopen09g028100, Sopen09g028140, Sopen09g028430, Sopen09g028680, Sopen09g028700, Sopen09g028920, Sopen09g028970,
Sopen09g028980, Sopen09g029140, Sopen09g029650, Sopen09g030110, Sopen09g030710, Sopen09g030950, Sopen09g030980, Sopen09g031370, Sopen09g031470, Sopen09g031740, Sopen09g031770, Sopen09g031940, Sopen09g031970, Sopen09g031980, Sopen09g032120, Sopen09g032260, Sopen09g032270, Sopen09g032850, Sopen09g033140, Sopen09g033410, Sopen09g033510, Sopen09g033700, Sopen09g033890, Sopen09g033900, Sopen09g034010,
Sopen09g034200, Sopen09g034230, Sopen09g034340, Sopen09g034350, Sopen09g034410, Sopen09g034450, Sopen09g034630, Sopen09g034650, Sopen09g034720, Sopen09g034970, Sopen09g035260, Sopen09g035450, Sopen09g035690, Sopen09g036050, Sopen09g036170, Sopen09g036260, Sopen09g036270, Sopen09g036280, Sopen09g036380, Sopen09g036430, Sopen10g001200, Sopen10g001660, Sopen10g001720, Sopen10g001890, Sopen10g002080,
Sopen10g002090, Sopen10g002770, Sopen10g002950, Sopen10g002960, Sopen10g003020, Sopen10g003100, Sopen10g003490, Sopen10g003580, Sopen10g003860, Sopen10g003980, Sopen10g004430, Sopen10g004580, Sopen10g004720, Sopen10g004840, Sopen10g005050, Sopen10g005090, Sopen10g005140, Sopen10g005200, Sopen10g005410, Sopen10g005530, Sopen10g005680, Sopen10g005690, Sopen10g005860, Sopen10g005910, Sopen10g005980,
Sopen10g006130, Sopen10g006310, Sopen10g006400, Sopen10g006510, Sopen10g006700, Sopen10g006850, Sopen10g006880, Sopen10g007360, Sopen10g007430, Sopen10g007480, Sopen10g007650, Sopen10g007670, Sopen10g007700, Sopen10g007730, Sopen10g007770, Sopen10g007780, Sopen10g007790, Sopen10g007800, Sopen10g007840, Sopen10g007980, Sopen10g008100, Sopen10g008130, Sopen10g008170, Sopen10g008800, Sopen10g008850,
Sopen10g008980, Sopen10g009090, Sopen10g009100, Sopen10g009110, Sopen10g009180, Sopen10g009210, Sopen10g009340, Sopen10g009980, Sopen10g010050, Sopen10g010250, Sopen10g010380, Sopen10g010520, Sopen10g010940, Sopen10g011730, Sopen10g012220, Sopen10g012670, Sopen10g012890, Sopen10g012960, Sopen10g013340, Sopen10g013440, Sopen10g013800, Sopen10g013810, Sopen10g014070, Sopen10g014210, Sopen10g014420,
Sopen10g014960, Sopen10g015050, Sopen10g015120, Sopen10g015260, Sopen10g015330, Sopen10g015720, Sopen10g015730, Sopen10g015860, Sopen10g015960, Sopen10g016060, Sopen10g016300, Sopen10g016320, Sopen10g016360, Sopen10g016390, Sopen10g016740, Sopen10g016800, Sopen10g016870, Sopen10g017120, Sopen10g017590, Sopen10g017720, Sopen10g018530, Sopen10g018600, Sopen10g018740, Sopen10g018950, Sopen10g019470,
Sopen10g020060, Sopen10g020130, Sopen10g020500, Sopen10g021060, Sopen10g021350, Sopen10g022400, Sopen10g022520, Sopen10g022660, Sopen10g022750, Sopen10g023130, Sopen10g023200, Sopen10g023530, Sopen10g023550, Sopen10g023570, Sopen10g023630, Sopen10g023780, Sopen10g023790, Sopen10g023930, Sopen10g024210, Sopen10g024300, Sopen10g025060, Sopen10g025260, Sopen10g025290, Sopen10g025450, Sopen10g025520,
Sopen10g025700, Sopen10g025720, Sopen10g025740, Sopen10g025990, Sopen10g026270, Sopen10g026290, Sopen10g026640, Sopen10g027110, Sopen10g027300, Sopen10g027480, Sopen10g027490, Sopen10g027770, Sopen10g027800, Sopen10g027840, Sopen10g027870, Sopen10g028160, Sopen10g028360, Sopen10g028730, Sopen10g029080, Sopen10g029220, Sopen10g029370, Sopen10g029450, Sopen10g029480, Sopen10g029520, Sopen10g030060,
Sopen10g030140, Sopen10g030150, Sopen10g030180, Sopen10g030450, Sopen10g030520, Sopen10g030660, Sopen10g030670, Sopen10g030890, Sopen10g030980, Sopen10g031370, Sopen10g031470, Sopen10g031880, Sopen10g032290, Sopen10g032320, Sopen10g032470, Sopen10g032500, Sopen10g032640, Sopen10g032710, Sopen10g032730, Sopen10g033110, Sopen10g033240, Sopen10g033420, Sopen10g033800, Sopen10g033840, Sopen10g033980,
Sopen10g034080, Sopen10g034400, Sopen10g034480, Sopen10g035010, Sopen10g035320, Sopen11g001100, Sopen11g001540, Sopen11g001650, Sopen11g001730, Sopen11g002000, Sopen11g002330, Sopen11g002610, Sopen11g002720, Sopen11g002950, Sopen11g003040, Sopen11g003450, Sopen11g003540, Sopen11g003560, Sopen11g003790, Sopen11g003820, Sopen11g003870, Sopen11g003970, Sopen11g004390, Sopen11g004560, Sopen11g004580,
Sopen11g004610, Sopen11g004800, Sopen11g004850, Sopen11g005020, Sopen11g005120, Sopen11g005140, Sopen11g005260, Sopen11g005330, Sopen11g005370, Sopen11g005520, Sopen11g005580, Sopen11g005650, Sopen11g005670, Sopen11g005840, Sopen11g005920, Sopen11g006020, Sopen11g006210, Sopen11g006430, Sopen11g006890, Sopen11g006950, Sopen11g006990, Sopen11g007120, Sopen11g007170, Sopen11g007300, Sopen11g007340,
Sopen11g007590, Sopen11g007610, Sopen11g007640, Sopen11g008010, Sopen11g008030, Sopen11g008260, Sopen11g008530, Sopen11g008830, Sopen11g008910, Sopen11g009230, Sopen11g009460, Sopen11g009600, Sopen11g010230, Sopen11g010380, Sopen11g010580, Sopen11g010660, Sopen11g011450, Sopen11g011470, Sopen11g011760, Sopen11g011790, Sopen11g011840, Sopen11g012250, Sopen11g012390, Sopen11g012730, Sopen11g012810,
Sopen11g012850, Sopen11g013250, Sopen11g013710, Sopen11g013740, Sopen11g013830, Sopen11g014020, Sopen11g014150, Sopen11g014170, Sopen11g014230, Sopen11g014340, Sopen11g014430, Sopen11g015240, Sopen11g015270, Sopen11g015280, Sopen11g015290, Sopen11g015390, Sopen11g015470, Sopen11g015720, Sopen11g015760, Sopen11g015900, Sopen11g016820, Sopen11g017230, Sopen11g017460, Sopen11g018190, Sopen11g018400,
Sopen11g018450, Sopen11g018480, Sopen11g018770, Sopen11g018950, Sopen11g019070, Sopen11g019110, Sopen11g019140, Sopen11g019340, Sopen11g019670, Sopen11g019720, Sopen11g019740, Sopen11g020010, Sopen11g020200, Sopen11g020260, Sopen11g020670, Sopen11g020740, Sopen11g021490, Sopen11g021880, Sopen11g021970, Sopen11g022060, Sopen11g022200, Sopen11g022330, Sopen11g022350, Sopen11g022500, Sopen11g022670,
Sopen11g022950, Sopen11g023140, Sopen11g023410, Sopen11g023500, Sopen11g024030, Sopen11g024080, Sopen11g024100, Sopen11g024420, Sopen11g024560, Sopen11g024800, Sopen11g024920, Sopen11g025150, Sopen11g025280, Sopen11g025300, Sopen11g025590, Sopen11g025640, Sopen11g025680, Sopen11g025700, Sopen11g025760, Sopen11g026040, Sopen11g026140, Sopen11g026390, Sopen11g026440, Sopen11g026520, Sopen11g026540,
Sopen11g026560, Sopen11g026700, Sopen11g027240, Sopen11g027420, Sopen11g027580, Sopen11g027590, Sopen11g027740, Sopen11g027760, Sopen11g028780, Sopen11g028810, Sopen11g028850, Sopen11g028860, Sopen11g028930, Sopen11g029580, Sopen11g029590, Sopen11g029610, Sopen11g029970, Sopen11g030000, Sopen11g030020, Sopen11g030450, Sopen11g030550, Sopen11g030620, Sopen11g030840, Sopen12g001200, Sopen12g001320,
Sopen12g001400, Sopen12g001430, Sopen12g001450, Sopen12g001510, Sopen12g001810, Sopen12g002070, Sopen12g002260, Sopen12g002300, Sopen12g002430, Sopen12g002560, Sopen12g002580, Sopen12g002690, Sopen12g002700, Sopen12g002760, Sopen12g003160, Sopen12g003250, Sopen12g003540, Sopen12g003800, Sopen12g003820, Sopen12g003930, Sopen12g004050, Sopen12g004140, Sopen12g004200, Sopen12g004380, Sopen12g004660,
Sopen12g004770, Sopen12g004800, Sopen12g004830, Sopen12g004930, Sopen12g005060, Sopen12g005190, Sopen12g005220, Sopen12g005640, Sopen12g005690, Sopen12g005830, Sopen12g005860, Sopen12g005930, Sopen12g006310, Sopen12g006340, Sopen12g006350, Sopen12g006510, Sopen12g006660, Sopen12g006880, Sopen12g007020, Sopen12g007050, Sopen12g007420, Sopen12g007510, Sopen12g007670, Sopen12g008100, Sopen12g008130,
Sopen12g008440, Sopen12g008610, Sopen12g008700, Sopen12g008810, Sopen12g008950, Sopen12g009140, Sopen12g009280, Sopen12g009320, Sopen12g009340, Sopen12g009350, Sopen12g009400, Sopen12g009410, Sopen12g009510, Sopen12g009970, Sopen12g010060, Sopen12g010110, Sopen12g011170, Sopen12g011370, Sopen12g011700, Sopen12g011720, Sopen12g012320, Sopen12g012550, Sopen12g012580, Sopen12g012740, Sopen12g012930,
Sopen12g013110, Sopen12g013250, Sopen12g013330, Sopen12g013540, Sopen12g013630, Sopen12g013700, Sopen12g013780, Sopen12g013800, Sopen12g013880, Sopen12g014080, Sopen12g014110, Sopen12g014180, Sopen12g014220, Sopen12g014260, Sopen12g014370, Sopen12g014500, Sopen12g015540, Sopen12g015770, Sopen12g015910, Sopen12g016060, Sopen12g016080, Sopen12g016260, Sopen12g016360, Sopen12g016440, Sopen12g016520,
Sopen12g016590, Sopen12g016740, Sopen12g016810, Sopen12g016890, Sopen12g017150, Sopen12g017300, Sopen12g017720, Sopen12g018470, Sopen12g018610, Sopen12g019100, Sopen12g019180, Sopen12g019530, Sopen12g019690, Sopen12g019700, Sopen12g019780, Sopen12g019950, Sopen12g020100, Sopen12g020240, Sopen12g020320, Sopen12g020330, Sopen12g020740, Sopen12g020840, Sopen12g021050, Sopen12g021430, Sopen12g021660,
Sopen12g022260, Sopen12g022350, Sopen12g022560, Sopen12g022740, Sopen12g022750, Sopen12g022790, Sopen12g023150, Sopen12g023330, Sopen12g024250, Sopen12g024270, Sopen12g024390, Sopen12g024480, Sopen12g024540, Sopen12g024720, Sopen12g024790, Sopen12g024810, Sopen12g025310, Sopen12g025410, Sopen12g025480, Sopen12g025580, Sopen12g025650, Sopen12g025720, Sopen12g025890, Sopen12g026170, Sopen12g026320,
Sopen12g026350, Sopen12g026460, Sopen12g026560, Sopen12g026760, Sopen12g026990, Sopen12g027130, Sopen12g027140, Sopen12g027380, Sopen12g027560, Sopen12g027890, Sopen12g027930, Sopen12g028870, Sopen12g029080, Sopen12g029180, Sopen12g029300, Sopen12g029310, Sopen12g029380, Sopen12g029420, Sopen12g029600, Sopen12g029640, Sopen12g029790, Sopen12g029940, Sopen12g030200, Sopen12g030410, Sopen12g030690,
Sopen12g030860, Sopen12g030900, Sopen12g031020, Sopen12g031450, Sopen12g031460, Sopen12g031520, Sopen12g031590, Sopen12g031700, Sopen12g031710, Sopen12g031960, Sopen12g031990, Sopen12g032290, Sopen12g033040, Sopen12g033070, Sopen12g033150, Sopen12g033390, Sopen12g033960, Sopen12g034140, Sopen12g034150, Sopen12g034170, Sopen12g034240, Sopen12g034960
